UMP biosynthesis via de novo pathway in Flavisphingopyxis soli

Class: Pyrimidine metabolism. Proteins placed by automatic annotation (unreviewed entries).

Sub-pathway: (S)-dihydroorotate from bicarbonate
Step 1 of 3: carbamoyl-phosphate synthase (glutamine-hydrolyzing) (EC 6.3.5.5); glutaminase (EC 3.5.1.2). Genes: carA (FSZ31_09070, A0A5C6U8D3)
  hydrogencarbonate + L-glutamine + 2 ATP + H2O = carbamoyl phosphate + L-glutamate + 2 ADP + phosphate + 2 H(+) [RHEA:18633]
  L-glutamine + H2O = L-glutamate + NH4(+) [RHEA:15889]
Step 1 of 3: carbamoyl-phosphate synthase (glutamine-hydrolyzing) (EC 6.3.5.5); carbamoyl-phosphate synthase (ammonia) (EC 6.3.4.16). Genes: carB (FSZ31_09075, A0A5C6UB38)
  hydrogencarbonate + L-glutamine + 2 ATP + H2O = carbamoyl phosphate + L-glutamate + 2 ADP + phosphate + 2 H(+) [RHEA:18633]
  hydrogencarbonate + NH4(+) + 2 ATP = carbamoyl phosphate + 2 ADP + phosphate + 2 H(+) [RHEA:18029]
Step 2 of 3: aspartate carbamoyltransferase (EC 2.1.3.2). Genes: pyrB (FSZ31_08595, A0A5C6U7I9)
  carbamoyl phosphate + L-aspartate = N-carbamoyl-L-aspartate + phosphate + H(+) [RHEA:20013]
Step 3 of 3: dihydroorotase (EC 3.5.2.3). Genes: pyrC (FSZ31_03825, A0A5C6UMV2)
  (S)-dihydroorotate + H2O = N-carbamoyl-L-aspartate + H(+) [RHEA:24296]

Sub-pathway: orotate from (S)-dihydroorotate (quinone route)
Step 1 of 1: dihydroorotate dehydrogenase (quinone) (EC 1.3.5.2). Genes: pyrD (FSZ31_02305, A0A5C6UKW6)
  (S)-dihydroorotate + a quinone = orotate + a quinol [RHEA:30187]

Sub-pathway: UMP from orotate
Step 1 of 2: orotate phosphoribosyltransferase (EC 2.4.2.10). Genes: pyrE (FSZ31_03985, A0A5C6UL97)
  orotidine 5'-phosphate + diphosphate = orotate + 5-phospho-alpha-D-ribose 1-diphosphate [RHEA:10380]
Step 2 of 2: orotidine-5'-phosphate decarboxylase (EC 4.1.1.23). Genes: pyrF (FSZ31_06265, A0A5C6UTL0)
  orotidine 5'-phosphate + H(+) = UMP + CO2 [RHEA:11596]
